Haecon_GEMv07 (haecon-GEM): genome-scale metabolic model of Haemonchus contortus

The model has 11864 reactions, 8204 metabolites and 1418 genes. Metabolites by compartment: cytosol 3239, extracellular 1667, endoplasmic reticulum 925, mitochondria 913, peroxisome 491, lysosome 434, Golgi apparatus 323, nucleus 192, inner mitochondria 20.

Subsystems (reactions, genes):
- Transport reactions: 3365, 250
- Exchange/demand reactions: 1656, 0
- Reactions with no subsystem: 747, 87
- Drug metabolism: 556, 30
- Fatty acid oxidation: 359, 38
- Peptide metabolism: 242, 0
- Bile acid biosynthesis: 197, 53
- Formation and hydrolysis of cholesterol esters: 179, 2
- Leukotriene metabolism: 145, 83
- Xenobiotics metabolism: 137, 30
- Carnitine shuttle (endoplasmic reticular): 131, 5
- Phenylalanine, tyrosine and tryptophan biosynthesis: 128, 57
- Isolated: 122, 206
- Carnitine shuttle (mitochondrial): 112, 6
- Nucleotide metabolism: 107, 93
- Purine metabolism: 105, 67
- Arachidonic acid metabolism: 87, 40
- N-glycan metabolism: 86, 53
- Inositol phosphate metabolism: 84, 46
- Glycerophospholipid metabolism: 82, 47
- Retinol metabolism: 82, 41
- Miscellaneous: 76, 49
- Sphingolipid metabolism: 76, 59
- Glycerolipid metabolism: 75, 25
- Pyrimidine metabolism: 69, 41
- Tyrosine metabolism: 69, 27
- Arginine and proline metabolism: 67, 32
- Keratan sulfate degradation: 62, 15
- Omega-3 fatty acid metabolism: 60, 24
- Acyl-CoA hydrolysis: 60, 3
- Fatty acid activation (cytosolic): 59, 2
- Omega-6 fatty acid metabolism: 59, 24
- Beta oxidation of even-chain fatty acids (mitochondrial): 59, 14
- Estrogen metabolism: 59, 19
- Prostaglandin biosynthesis: 59, 18
- Carnitine shuttle (cytosolic): 57, 1
- Fatty acid activation (endoplasmic reticular): 55, 2
- Fatty acid biosynthesis: 53, 13
- Glycine, serine and threonine metabolism: 51, 31
- Valine, leucine, and isoleucine metabolism: 50, 46
- Beta oxidation of even-chain fatty acids (peroxisomal): 50, 8
- Cholesterol metabolism: 46, 13
- Pool reactions: 46, 3
- Eicosanoid metabolism: 44, 16
- Steroid metabolism: 43, 27
- Folate metabolism: 43, 12
- Chondroitin sulfate degradation: 42, 17
- Cysteine and methionine metabolism: 40, 26
- Lysine metabolism: 39, 29
- Vitamin E metabolism: 39, 27
- Beta oxidation of unsaturated fatty acids (n-9) (peroxisomal): 38, 8
- Beta oxidation of odd-chain fatty acids (mitochondrial): 38, 11
- Keratan sulfate biosynthesis: 38, 6
- Glycolysis / Gluconeogenesis: 36, 38
- Glycosphingolipid biosynthesis-lacto and neolacto series: 36, 11
- Starch and sucrose metabolism: 35, 15
- Blood group biosynthesis: 35, 6
- Fatty acid metabolism: 35, 5
- Protein degradation: 34, 10
- Linoleate metabolism: 33, 14
- Vitamin D metabolism: 33, 7
- Fatty acid biosynthesis (even-chain): 32, 5
- Fatty acid biosynthesis (unsaturated): 32, 5
- Pyruvate metabolism: 31, 24
- Chondroitin / heparan sulfate biosynthesis: 31, 15
- Ascaroside transport and biosynthesis: 31, 9
- Tricarboxylic acid cycle and glyoxylate/dicarboxylate metabolism: 29, 37
- Fatty acid biosynthesis (odd-chain): 29, 1
- Nicotinate and nicotinamide metabolism: 29, 22
- Amino sugar and nucleotide sugar metabolism: 27, 17
- Glycosylphosphatidylinositol (GPI)-anchor biosynthesis: 27, 19
- Alanine, aspartate and glutamate metabolism: 26, 18
- Pentose phosphate pathway: 24, 16
- Androgen metabolism: 24, 12
- Propanoate metabolism: 23, 29
- Biopterin metabolism: 23, 5
- Fructose and mannose metabolism: 22, 19
- Beta oxidation of poly-unsaturated fatty acids (mitochondrial): 22, 11
- Galactose metabolism: 21, 18
- Fatty acid elongation (even-chain): 21, 5
- Beta oxidation of unsaturated fatty acids (n-9) (mitochondrial): 21, 11
- Acylglycerides metabolism: 20, 17
- Porphyrin metabolism: 20, 6
- Metabolism of other amino acids: 19, 12
- Beta oxidation of di-unsaturated fatty acids (n-6) (peroxisomal): 19, 9
- Beta oxidation of di-unsaturated fatty acids (n-6) (mitochondrial): 19, 12
- Aminoacyl-tRNA biosynthesis: 18, 18
- Pantothenate and CoA metabolism: 18, 6
- Artificial reactions: 18, 0
- Glutathione metabolism: 17, 22
- Beta oxidation of unsaturated fatty acids (n-7) (mitochondrial): 17, 11
- Phosphatidylinositol phosphate metabolism: 17, 11
- Beta oxidation of phytanic acid (peroxisomal): 16, 11
- Terpenoid backbone biosynthesis: 16, 13
- Ether lipid metabolism: 16, 17
- Pentose and glucuronate interconversions: 15, 11
- Histidine metabolism: 15, 28
- Tryptophan metabolism: 15, 19
- Beta-alanine metabolism: 14, 16
- O-glycan metabolism: 14, 13
- Ascorbate and aldarate metabolism: 14, 9
- Protein assembly: 13, 1
- Cholesterol biosynthesis 1 (Bloch pathway): 13, 7
- Glycosphingolipid metabolism: 13, 37
- Serotonin and melatonin biosynthesis: 13, 18
- Fatty acid elongation (odd-chain): 12, 5
- Fatty acid desaturation (even-chain): 12, 4
- Dietary fiber binding: 12, 0
- Vitamin B6 metabolism: 11, 5
- Oxidative phosphorylation: 10, 71
- ROS detoxification: 10, 6
- Beta oxidation of branched-chain fatty acids (mitochondrial): 10, 8
- Ubiquinone synthesis: 10, 3
- Vitamin A metabolism: 9, 4
- Sulfur metabolism: 8, 4
- C5-branched dibasic acid metabolism: 8, 6
- Carnitine shuttle (peroxisomal): 8, 5
- Beta oxidation of unsaturated fatty acids (n-7) (peroxisomal): 8, 8
- Cholesterol biosynthesis 3 (Kandustch-Russell pathway): 8, 3
- Glycosphingolipid biosynthesis-ganglio series: 8, 8
- Heparan sulfate degradation: 8, 6
- Biotin metabolism: 8, 1
- Glycosphingolipid biosynthesis-globo series: 7, 10
- Bile acid recycling: 7, 8
- Butanoate metabolism: 6, 9
- Riboflavin metabolism: 6, 11
- Phenylalanine metabolism: 6, 3
- Protein modification: 5, 1
- Glucocorticoid biosynthesis: 5, 1
- Lipoic acid metabolism: 4, 3
- Thiamine metabolism: 4, 3
- Vitamin B12 metabolism: 4, 2
- Fatty acid desaturation (odd-chain): 2, 2
- Cholesterol biosynthesis 2: 2, 2
- Alkaloids biosynthesis: 2, 0
- Vitamin C metabolism: 2, 3
- Heme degradation: 2, 1
- Hippurate metabolism: 2, 0
- octane oxidation: 2, 1
- Toluene degradation: 2, 1
- Insect hormone biosynthesis: 2, 1
- Transport: 2, 0
- Exchange and demand reactions: 2, 0
- Beta oxidation of odd-chain fatty acids (peroxisomal): 1, 0
- Glyoxylate and dicarboxylate metabolism: 1, 3
- Urea cycle: 1, 0
- Vitamin B2 metabolism: 1, 1
- Triacylglycerol synthesis: 1, 0
- Fatty acid degradation: 1, 1
- Pentose Phosphate Pathway: 1, 2

Biomass reaction Generic Human Biomass Reaction: 0.505626 alanine [cytosol] + 0.35926 arginine [cytosol] + 0.279425 asparagine [cytosol] + 0.352607 aspartate [cytosol] + 20.7045 ATP [cytosol] + 0.020401 cholesterol [cytosol] + 0.011658 CL pool [cytosol] + 0.039036 CTP [cytosol] + 0.046571 cysteine [cytosol] + 0.013183 dATP [nucleus] + 0.009442 dCTP [nucleus] + 0.009898 dGTP [nucleus] + 0.013091 dTTP [nucleus] + 0.275194 glucose-6-phosphate [cytosol] + 0.385872 glutamate [cytosol] + 0.325996 glutamine [cytosol] + 0.538891 glycine [cytosol] + 0.036117 GTP [cytosol] + 20.6508 H2O [cytosol] + 0.126406 histidine [cytosol] + 0.286078 isoleucine [cytosol] + 0.545544 leucine [cytosol] + 0.592114 lysine [cytosol] + 0.153018 methionine [cytosol] + 0.154463 PC-LD pool [cytosol] + 0.055374 PE-LD pool [cytosol] + 0.259466 phenylalanine [cytosol] + 0.023315 PI pool [cytosol] + 0.412484 proline [cytosol] + 0.005829 PS-LD pool [cytosol] + 0.392525 serine [cytosol] + 0.017486 SM pool [cytosol] + 0.31269 threonine [cytosol] + 0.013306 tryptophan [cytosol] + 0.159671 tyrosine [cytosol] + 0.053446 UTP [cytosol] + 0.352607 valine [cytosol] + 0.002914 PG-CL pool [cytosol] => 20.6508 ADP [cytosol] + 20.6508 H+ [cytosol] + 20.6508 Pi [cytosol] + biomass [cytosol]

Biomass reaction Biomass maintenance reaction without replication precursors: 0.50563 alanine + 0.35926 arginine + 0.27942 asparagine + 0.35261 aspartate + 20.7045 ATP + 0.020401 cholesterol + 0.011658 CL pool + 0.039036 CTP + 0.046571 cysteine + 0.27519 glucose-6-phosphate + 0.38587 glutamate + 0.326 glutamine + 0.53889 glycine + 0.036117 GTP + 20.6508 H2O + 0.12641 histidine + 0.28608 isoleucine + 0.54554 leucine + 0.59211 lysine + 0.15302 methionine + 0.15446 PC-LD pool + 0.055374 PE-LD pool + 0.25947 phenylalanine + 0.023315 PI pool + 0.41248 proline + 0.005829 PS-LD pool + 0.39253 serine + 0.017486 SM pool + 0.31269 threonine + 0.013306 tryptophan + 0.15967 tyrosine + 0.053446 UTP + 0.35261 valine + 0.002914 PG-CL pool => 20.6508 ADP + 20.6508 H+ + 20.6508 Pi + biomass